Organism: Glycine max
Source: MapMan bin assignment (PLAZA 5.0)

Histone methylase (2):
LOC100782245, LOC100815240

Calcium sensor (2):
- CAS (calcium sensing receptor, chloroplastic-like)
- LOC100806845 (calcium sensing receptor, chloroplastic)

MapMan bin: External stimuli response > drought > stomatal closure signalling
Identifier: 26.5.1
Parent bin: External stimuli response > drought
Child terms with annotated genes: External stimuli response > drought > stomatal closure signalling > histone methylase (CAU1/PRMT5) (2); External stimuli response > drought > stomatal closure signalling > calcium sensor (CAS) (2)
